Pathway: Polyketide sugar unit biosynthesis - Leuconostoc gelidum JB7
KEGG pathway lge00523
Organism: Leuconostoc gelidum JB7 (Prokaryotes > Bacteria > Bacilli > Leuconostoc)
The steps and any description are KEGG's general ones. This genome's genes are matched to them by orthology.
Class: Metabolism > Metabolism of terpenoids and polyketides

[dTDP-L-Rha biosynthesis, Glc-1P => dTDP-L-Rha (module M00793, complete in this genome)]
Step 1: D-Glucose 1-phosphate => dTDP-glucose. dTTP + D-Glucose 1-phosphate <=> Diphosphate + dTDP-glucose (R02328, EC 2.7.7.24). Catalysed by glucose-1-phosphate thymidylyltransferase: C269_03425.
Step 2: dTDP-glucose => dTDP-4-oxo-6-deoxy-D-glucose. dTDP-glucose <=> dTDP-4-oxo-6-deoxy-D-glucose + H2O (R06513, EC 4.2.1.46). Catalysed by dTDP-glucose 4,6-dehydratase: C269_03435.
Step 3: dTDP-4-oxo-6-deoxy-D-glucose <=> dTDP-4-dehydro-beta-L-rhamnose (R06514, EC 5.1.3.13). Catalysed by dTDP-4-dehydrorhamnose 3,5-epimerase: C269_03430.
Step 4: dTDP-4-dehydro-beta-L-rhamnose => dTDP-L-rhamnose. dTDP-L-rhamnose + NADP+ <=> dTDP-4-dehydro-beta-L-rhamnose + NADPH + H+ (R02777, EC 1.1.1.133). Catalysed by dTDP-4-dehydrorhamnose reductase: C269_03440.

[Modules complete in this genome]
* dTDP-L-Rha biosynthesis, Glc-1P => dTDP-L-Rha (M00793)
